Gastric acid secretion - Marmota marmota marmota (Alpine marmot)
KEGG pathway mmma04971
Organism: Marmota marmota marmota (Alpine marmot) (Eukaryotes > Animals > Mammals > Rodents)
Projected from a reference pathway through KEGG orthologs, so not all of it need apply to this organism.
Class: Organismal Systems > Digestive system

Gastric acid is a key factor in normal upper gastrointestinal functions, including protein digestion and calcium and iron absorption, as well as providing some protection against bacterial infections. The principal stimulants of acid secretion at the level of the parietal cell are histamine (paracrine), gastrin (hormonal), and acetycholine (ACh; neurocrine). Stimulation of acid secretion typically involves an initial elevation of intracellular calcium and cAMP, followed by activation of protein kinase cascades, which trigger the translocation of the proton pump, H+,K+-ATPase, from cytoplasmic tubulovesicles to the apical plasma membrane and thereby H+ secretion into the stomach lumen.

Interactions and regulation (reference wiring, genes placed by orthology):
* Acetylcholine activates Chrm3.
* Chrm3 activates 107148216 [GNAQ].
* 107148216 [GNAQ] activates Plcb3 group (Plcb3, Plcb2, Plcb1, 107145524 [PLCB]).
* Plcb3 group activates D-myo-Inositol 1,4,5-trisphosphate.
* D-myo-Inositol 1,4,5-trisphosphate activates Itpr1/Itpr2/Itpr3.
* Diacylglycerol activates Plcb3 group and Prkca/Prkcb/Prkcg.
* Prkca/Prkcb/Prkcg activates Ezr by phosphorylation.
* Ezr binds Actb group (Actb, Actg1, 107135766 [ACTB_G1], 107149958 [ACTB_G1], 107158205 [ACTB_G1]).
* Gast activates Cckbr.
* Cckbr activates 107148216 [GNAQ].
* Calcium cation activates Calm2 group (Calm2, Calml4, Calm1, Calm3, Calml6, 107150315 [CALM], 107150317 [CALM], 107153315 [CALM]).
* Calm2 group activates Camk2d group (Camk2d, Camk2a, Camk2b, Camk2g) and Mylk2 group (Mylk2, Mylk, Mylk4, 107144901 [MYLK]).
* Sst activates Sstr2.
* Sstr2 activates Gnai2/Gnai1/Gnai3.
* Gnai2/Gnai1/Gnai3 inhibits Adcy1 group (Adcy1, Adcy2, Adcy3, Adcy4, Adcy5, Adcy6, Adcy7, Adcy8, Adcy9).
* Adcy1 group activates 3',5'-Cyclic AMP.
* 3',5'-Cyclic AMP activates Prkaca/Prkacb/107135580 [PKA].
* 3',5'-Cyclic AMP indirectly activates Kcne2/Kcnq1 and Kcnj1 group (Kcnj1, Kcnj2, Kcnj10, Kcnj15, Kcnj16).
* Prkaca/Prkacb/107135580 [PKA] activates Ezr by phosphorylation.
* Histamine activates Hrh2.
* Hrh2 activates Gnas/107137583 [GNAS].
* Gnas/107137583 [GNAS] activates Adcy1 group.

Genes:
* Mylk2 (107139055): myosin light chain kinase 2, skeletal/cardiac muscle [K00907; EC 2.7.11.18]
* Mylk (107143236): myosin light chain kinase, smooth muscle isoform X1 [K00907; EC 2.7.11.18]
* 107144901: myosin light chain kinase 3 isoform X9 [K00907; EC 2.7.11.18]
* Mylk4 (107159549): myosin light chain kinase family member 4 isoform X1 [K00907; EC 2.7.11.18]
* Atp1a4 (107147262): sodium/potassium-transporting ATPase subunit alpha-4 isoform X1 [K01539; EC 7.2.2.13]
* 107147509: sodium/potassium-transporting ATPase subunit alpha-2 [K01539; EC 7.2.2.13]
* Atp1a3 (107151623): sodium/potassium-transporting ATPase subunit alpha-3 [K01539; EC 7.2.2.13]
* Atp1a1 (107156192): sodium/potassium-transporting ATPase subunit alpha-1 [K01539; EC 7.2.2.13]
* Atp1b3 (107143346): sodium/potassium-transporting ATPase subunit beta-3 [K01540]
* Atp1b1 (107147406): sodium/potassium-transporting ATPase subunit beta-1 [K01540]
* Atp1b4 (107152990): protein ATP1B4 isoform X1 [K01540]
* 107153662: sodium/potassium-transporting ATPase subunit beta [K01540]
* Atp1b2 (107158005): sodium/potassium-transporting ATPase subunit beta-2 [K01540]
* Atp4a (107151750): potassium-transporting ATPase alpha chain 1 [K01542; EC 7.2.2.19]
* Atp4b (107140877): potassium-transporting ATPase subunit beta isoform X3 [K01543; EC 7.2.2.19]
* Calm2 (107137302): calmodulin-2 isoform X1 [K02183]
* Calml4 (107137985): LOW QUALITY PROTEIN: calmodulin-like protein 4 [K02183]
* Calm1 (107149860): calmodulin-1 [K02183]
* 107150315: calmodulin-like [K02183]
* 107150317: calmodulin-like protein 3 [K02183]
* Calm3 (107151326): calmodulin-3 [K02183]
* 107153315: calmodulin-like [K02183]
* Calml6 (107155450): calmodulin-like protein 6 [K02183]
* Prkca (107158309): protein kinase C alpha type [K02677; EC 2.7.11.13]
* Chrm3 (107150312): muscarinic acetylcholine receptor M3 [K04131]
* Hrh2 (107148023): histamine receptor H2 [K04150]
* Cckbr (107133846): cholecystokinin B receptor [K04195]
* Sstr2 (107157210): somatostatin receptor 2 [K04218]
* 107135580: cAMP-dependent protein kinase catalytic subunit beta [K04345; EC 2.7.11.11]
* Prkaca (107144974): cAMP-dependent protein kinase catalytic subunit alpha [K04345; EC 2.7.11.11]
* Prkacb (107158295): cAMP-dependent protein kinase catalytic subunit beta isoform X1 [K04345; EC 2.7.11.11]
* Camk2d (107141405): calcium/calmodulin-dependent protein kinase type II subunit delta isoform X9 [K04515; EC 2.7.11.17]
* Camk2a (107142680): calcium/calmodulin-dependent protein kinase type II subunit alpha isoform X1 [K04515; EC 2.7.11.17]
* Camk2b (107146068): calcium/calmodulin-dependent protein kinase type II subunit beta isoform X1 [K04515; EC 2.7.11.17]
* Camk2g (107158156): calcium/calmodulin-dependent protein kinase type II subunit gamma isoform X1 [K04515; EC 2.7.11.17]
* Gnai2 (107143459): guanine nucleotide-binding protein G(i) subunit alpha-2 isoform X1 [K04630]
* Gnai1 (107144582): LOW QUALITY PROTEIN: guanine nucleotide-binding protein G(i) subunit alpha-1 [K04630]
* Gnai3 (107158616): guanine nucleotide-binding protein G(i) subunit alpha-3 [K04630]
* Gnas (107137572): neuroendocrine secretory protein 55 [K04632]
* 107137583: guanine nucleotide-binding protein G(s) subunit alpha [K04632]
* 107148216: guanine nucleotide-binding protein G(q) subunit alpha [K04634]
* Kcne2 (107136453): potassium voltage-gated channel subfamily E member 2 [K04896]
* Kcnk2 (107140301): potassium channel subfamily K member 2 isoform X1 [K04913]
* Kcnk10 (125615403): potassium channel subfamily K member 10 [K04920]
* Kcnq1 (107156896): potassium voltage-gated channel subfamily KQT member 1 [K04926]
* Itpr1 (107150041): inositol 1,4,5-trisphosphate receptor type 1 isoform X11 [K04958]
* Itpr2 (107152732): inositol 1,4,5-trisphosphate receptor type 2 isoform X2 [K04959]
* Itpr3 (107143606): inositol 1,4,5-trisphosphate receptor type 3 isoform X1 [K04960]
* Kcnj1 (107153584): ATP-sensitive inward rectifier potassium channel 1 isoform X2 [K04995]
* Kcnj2 (107157200): inward rectifier potassium channel 2 [K04996]
* Kcnj10 (107147512): ATP-sensitive inward rectifier potassium channel 10 isoform X2 [K05003]
* Kcnj15 (107136274): ATP-sensitive inward rectifier potassium channel 15 [K05008]
* Kcnj16 (107157199): inward rectifier potassium channel 16 [K05009]
* Cftr (107144405): cystic fibrosis transmembrane conductance regulator isoform X1 [K05031; EC 5.6.1.6]
* Sst (107154299): somatostatin [K05237]
* 107135766: actin beta/gamma 1 [K05692]
* 107149958: actin beta/gamma 1 [K05692]
* Actb (107155983): actin, cytoplasmic 1 [K05692]
* Actg1 (107157705): actin, cytoplasmic 2 [K05692]
* 107158205: actin beta/gamma 1 [K05692]
* Slc9a1 (107142074): sodium/hydrogen exchanger 1 isoform X1 [K05742]
* Plcb3 (107135966): 1-phosphatidylinositol 4,5-bisphosphate phosphodiesterase beta-3 isoform X1 [K05858; EC 3.1.4.11]
* Plcb2 (107138232): 1-phosphatidylinositol 4,5-bisphosphate phosphodiesterase beta-2 isoform X1 [K05858; EC 3.1.4.11]
* Plcb1 (107145453): 1-phosphatidylinositol 4,5-bisphosphate phosphodiesterase beta-1 [K05858; EC 3.1.4.11]
* 107145524: 1-phosphatidylinositol 4,5-bisphosphate phosphodiesterase beta-4 isoform X3 [K05858; EC 3.1.4.11]
* Ezr (107153130): ezrin [K08007]
* Adcy1 (107146235): adenylate cyclase type 1 [K08041; EC 4.6.1.1]
* Adcy2 (107146314): adenylate cyclase type 2 [K08042; EC 4.6.1.1]
* Adcy3 (107137043): adenylate cyclase type 3 isoform X1 [K08043; EC 4.6.1.1]
* Adcy4 (107147463): adenylate cyclase type 4 isoform X1 [K08044; EC 4.6.1.1]
* Adcy5 (107143106): adenylate cyclase type 5 [K08045; EC 4.6.1.1]
* Adcy6 (107148587): adenylate cyclase type 6 isoform X2 [K08046; EC 4.6.1.1]
* Adcy7 (107144878): adenylate cyclase type 7 isoform X1 [K08047; EC 4.6.1.1]
* Adcy8 (107143016): adenylate cyclase type 8 isoform X1 [K08048; EC 4.6.1.1]
* Adcy9 (107146665): adenylate cyclase type 9 [K08049; EC 4.6.1.1]
* Gast (107150768): gastrin [K13768]
* Slc4a2 (107148933): anion exchange protein 2 [K13855]
* Slc9a4 (107158519): sodium/hydrogen exchanger 4 isoform X1 [K13961]
* Slc26a7 (107142310): anion exchange transporter isoform X1 [K13962]
* Prkcb (107146552): protein kinase C beta type isoform X1 [K19662; EC 2.7.11.13]
* Prkcg (107158898): protein kinase C gamma type [K19663; EC 2.7.11.13]
